Phosphatidylcholine biosynthesis in Aspergillus pseudotamarii

Class: Phospholipid metabolism. Proteins placed by automatic annotation (unreviewed entries).

Member: phosphatidylethanolamine N-methyltransferase (EC 2.1.1.17). Genes: BDV38DRAFT_20086 (A0A5N6T2W8)
  a 1,2-diacyl-sn-glycero-3-phosphoethanolamine + S-adenosyl-L-methionine = a 1,2-diacyl-sn-glycero-3-phospho-N-methylethanolamine + S-adenosyl-L-homocysteine + H(+) [RHEA:11164]
Member: phosphatidyl-N-methylethanolamine N-methyltransferase (EC 2.1.1.71). Genes: BDV38DRAFT_116030 (A0A5N6SQR7)
  a 1,2-diacyl-sn-glycero-3-phospho-N,N-dimethylethanolamine + S-adenosyl-L-methionine = a 1,2-diacyl-sn-glycero-3-phosphocholine + S-adenosyl-L-homocysteine + H(+) [RHEA:32739]
  a 1,2-diacyl-sn-glycero-3-phospho-N-methylethanolamine + S-adenosyl-L-methionine = a 1,2-diacyl-sn-glycero-3-phospho-N,N-dimethylethanolamine + S-adenosyl-L-homocysteine + H(+) [RHEA:32735]
